Pathway: Teichoic acid biosynthesis - Acidisarcina polymorpha
KEGG pathway abas00552
Organism: Acidisarcina polymorpha (Prokaryotes > Bacteria > Acidobacteriota > Acidisarcina)
The steps and any description are KEGG's general ones. This genome's genes are matched to them by orthology.
Class: Metabolism > Glycan biosynthesis and metabolism

## Reactions
di-trans,poly-cis-Undecaprenyl diphosphate => di-trans,poly-cis-Undecaprenyl phosphate. di-trans,poly-cis-Undecaprenyl diphosphate + H2O <=> di-trans,poly-cis-Undecaprenyl phosphate + Orthophosphate (R05627, EC 3.6.1.27). Catalysed by undecaprenyl-diphosphatase: ACPOL_1156.
N-Acetyl-alpha-D-glucosaminyl-diphospho-ditrans,octacis-undecaprenol + UDP-N-acetyl-D-mannosamine => N-Acetyl-beta-D-mannosaminyl-(1->4)-N-acetyl-alpha-D-glucosaminyl-diphospho-ditrans,octacis-undecaprenol. UDP-N-acetyl-D-mannosamine + N-Acetyl-alpha-D-glucosaminyl-diphospho-ditrans,octacis-undecaprenol <=> N-Acetyl-beta-D-mannosaminyl-(1->4)-N-acetyl-alpha-D-glucosaminyl-diphospho-ditrans,octacis-undecaprenol + UDP (R06129, EC 2.4.1.187). Catalysed by N-acetylglucosaminyldiphosphoundecaprenol N-acetyl-beta-D-mannosaminyltransferase: ACPOL_1932, ACPOL_5503, ACPOL_0772, ACPOL_2528, ACPOL_5966.
